EMBL GEMs Pontibacter korlensis X14 1T: Transport, Outer Membrane
Organism: Pontibacter korlensis X14 1T
16 reactions and 7 genes.
The model file names no subsystems; reactions are grouped by the subsystem or pathway that their identifiers have in BiGG, VMH, KEGG or MetaCyc, so a group may be only a fragment of its pathway.

- 2-Dehydro-D-gluconate [extracellular space] <-> 2-Dehydro-D-gluconate [periplasm]. Ketogluconate transport via diffusion  extracellular to periplasm, no gene assigned.
- 3-Methylbutanoic acid [extracellular space] <-> 3-Methylbutanoic acid [periplasm]. 3-methylbutanoic acid transport via diffusion (extracellular to periplasm), encoded by WP_046309210.1 or WP_084694735.1.
- 4-Hydroxybenzoate [extracellular space] <-> 4-Hydroxybenzoate [periplasm]. 4-Hydroxybenzoate transport (extracellular), encoded by WP_046309210.1 or WP_084694735.1.
- Arsenate [extracellular space] <-> Arsenate [periplasm]. Arsenate transporter (extracellular to periplasm), encoded by WP_046309210.1 or WP_084694735.1.
- Fe-enterobactin [extracellular space] + H+ [periplasm] -> H+ [cytosol] + Fe-enterobactin [periplasm]. Fe-enterobactin transport via ton system (extracellular), no gene assigned.
- Guanine [extracellular space] <-> Guanine [periplasm]. Guanine transport via diffusion (extracellular to periplasm), encoded by WP_046309210.1 or WP_084694735.1.
- 4-Hydroxyphenylacetate [extracellular space] <-> 4-Hydroxyphenylacetate [periplasm]. 4-hydroxyphenylacetate transport via diffusion (extracellular to periplasm), encoded by WP_046312642.1.
- Isobutyrate [extracellular space] <-> Isobutyrate [periplasm]. Isobutyrate transport via diffusion (extracellular to periplasm), encoded by WP_046309210.1 or WP_084694735.1.
- KDO(2)-lipid IV(A) [periplasm] -> KDO(2)-lipid IV(A) [extracellular space]. KDO(2)-lipid IV A transport via vector (periplasm to extracellular), no gene assigned.
- Oxalate [extracellular space] <-> Oxalate [periplasm]. Oxalate:Formate antiporter (extracellular to periplasm), encoded by WP_046309210.1 or WP_084694735.1.
- Protoheme [periplasm] -> Protoheme [extracellular space]. Protoheme transport irreversible out via diffusion (periplasm to extracellular), no gene assigned.
- Toluene [extracellular space] <-> Toluene [periplasm]. Toluene  outer membrane porin transport, encoded by WP_046309210.1 or WP_084694735.1.
- Novobiocin [extracellular space] <-> Novobiocin [periplasm]. Novobiocin transport via diffusion (extracellular to periplasm), spontaneous (no gene).
- H+ [periplasm] + Novobiocin [periplasm] -> H+ [cytosol] + Novobiocin [extracellular space]. Novobiocin transport via TolC system, encoded by (WP_046312615.1 and WP_046312617.1 and WP_046314493.1) or (WP_046312615.1 and WP_046312617.1 and WP_052738724.1).
- Rifampin [extracellular space] <-> Rifampin [periplasm]. Rifampin transport via diffusion (extracellular to periplasm), spontaneous (no gene).
- H+ [periplasm] + Rifampin [periplasm] -> H+ [cytosol] + Rifampin [extracellular space]. Rifampin transport via TolC system, encoded by (WP_046312615.1 and WP_046312617.1 and WP_046314493.1) or (WP_046312615.1 and WP_046312617.1 and WP_052738724.1).